Organism: Talaromyces stipitatus ATCC 10500. Proteins placed by automatic annotation (unreviewed entries).

Sub-pathway: (S)-malate from isocitrate
Step 2 of 2: malate synthase (EC 2.3.3.9). Genes: TSTA_029160 (B8M532)
  glyoxylate + acetyl-CoA + H2O = (S)-malate + CoA + H(+) [RHEA:18181]

Pathway: glyoxylate cycle (carbohydrate metabolism) in Talaromyces stipitatus ATCC 10500.
